MapMan bin: RNA processing > pre-mRNA splicing > spliceosome-associated non-snRNP MOS4-associated complex (MAC) > associated components > component SKIP/MAC6
Species: Digitaria exilis
Database: MapMan bin assignment (PLAZA 5.0)
Identifier: 16.2.5.2.2
Parent bin: RNA processing > pre-mRNA splicing > spliceosome-associated non-snRNP MOS4-associated complex (MAC) > associated components

Genes assigned to this bin (2):
- Dexi4A01G0008270
- Dexi4B01G0008630
